EMBL GEMs Brachymonas chironomi DSM 19884: Methionine Metabolism
Organism: Brachymonas chironomi DSM 19884
18 reactions and 14 genes.
The model file names no subsystems; reactions are grouped by the subsystem or pathway that their identifiers have in BiGG, VMH, KEGG or MetaCyc, so a group may be only a fragment of its pathway.

1. Homoserine O trans acetylase (HSERTA), EC 2.3.1.31
   Acetyl-CoA + L-Homoserine <=> CoA + O Acetyl L homoserine  (cytosol)
   Genes: WP_018716031.1 or (WP_018714688.1 and WP_018714689.1)

2. O acetylhomoserine  thiol  lyase (AHSERL2), EC 2.5.1.49
   Hydrogen sulfide + O Acetyl L homoserine => Acetate + H+ + L-Homocysteine  (cytosol)
   Genes: WP_018715903.1 or WP_018716031.1

3. Adenosylhomocysteinase (AHCi), EC 3.3.1.1
   S-Adenosyl-L-homocysteine + H2O <=> Adenosine + L-Homocysteine  (cytosol)
   Genes: WP_018714397.1

4. Methionine synthase (METS), EC 2.1.1.13
   5-Methyltetrahydrofolate + L-Homocysteine => H+ + L-Methionine + 5,6,7,8-Tetrahydrofolate  (cytosol)
   Genes: WP_018714911.1

5. Methionine adenosyltransferase (METAT), EC 2.5.1.6
   ATP + H2O + L-Methionine => S-Adenosyl-L-methionine + Phosphate + Diphosphate  (cytosol)
   Genes: WP_018714497.1

6. Cytosine 5 methyltransferase (CYTOM), EC 2.1.1.37
   S-Adenosyl-L-methionine + Cytosine <=> S-Adenosyl-L-homocysteine + H+ + 5-Methylcytosine  (cytosol)

7. S-adenosylhomocysteine nucleosidase (AHCYSNS), EC 3.2.2.9
   S-Adenosyl-L-homocysteine + H2O => Adenine + S-Ribosyl-L-homocysteine  (cytosol)
   Genes: WP_018716115.1

8. S-ribosylhomocysteine cleavage enzyme (RHCCE), EC 4.4.1.21
   S-Ribosyl-L-homocysteine => 4,5-dihydroxy-2,3-pentanedione + L-Homocysteine  (cytosol)

9. 4,5-dihydroxy-2,3-pentanedione cyclization (spontaneous) (DHPTDCs)
   4,5-dihydroxy-2,3-pentanedione => H2O + 4-hydroxy-5-methyl-3(2H)-furanone  (cytosol)
   Genes: none (spontaneous)

10. METS (METS_1), EC 2.1.1.13
   5-Methyltetrahydrofolate + L-Homocysteine => L-Methionine + 5,6,7,8-Tetrahydrofolate  (cytosol)
   Genes: WP_018714911.1

11. Methionine oxidation (spontaneous) (METOX1s)
   Hydrogen peroxide + L-Methionine => H2O + L-Methionine Sulfoxide  (cytosol)
   Genes: none (spontaneous)

12. L-methionine-S-oxide reductase (METSOXR1), EC 1.8.4.14
   L-Methionine Sulfoxide + Reduced thioredoxin => H2O + L-Methionine + Oxidized thioredoxin  (cytosol)
   Genes: WP_004099035.1 or WP_004099036.1 or WP_018714968.1 or (WP_018714362.1 and WP_018714968.1)

13. Methionine oxidation 2 (spontaneous) (METOX2s)
   Hydrogen peroxide + L-Methionine => H2O + L-methionine-R-sulfoxide  (cytosol)
   Genes: none (spontaneous)

14. L-methionine-R-sulfoxide reductase (METSOXR2), EC 1.8.4.14
   L-methionine-R-sulfoxide + Reduced thioredoxin => H2O + L-Methionine + Oxidized thioredoxin  (cytosol)
   Genes: WP_004099035.1 or (WP_018714362.1 and WP_018715485.1)

15. Homoserine O-succinyltransferase (HSST), EC 2.3.1.46
   L-Homoserine + Succinyl-CoA => CoA + O-Succinyl-L-homoserine  (cytosol)

16. O-succinylhomoserine lyase (L-cysteine) (SHSL1), EC 2.5.1.48
   L-Cysteine + O-Succinyl-L-homoserine => L-Cystathionine + H+ + Succinate  (cytosol)
   Genes: WP_018716031.1

17. Cystathionine b-lyase (CYSTL), EC 4.4.1.8
   L-Cystathionine + H2O => L-Homocysteine + Ammonium + Pyruvate  (cytosol)
   Genes: WP_018715667.1 or WP_018716031.1

18. O-succinylhomoserine lyase (H2S) (SHSL2r), EC 2.5.1.48
   Hydrogen sulfide + O-Succinyl-L-homoserine => H+ + L-Homocysteine + Succinate  (cytosol)
   Genes: WP_018716031.1